Pathway: Apelin signaling pathway - Passer montanus (Eurasian tree sparrow)
KEGG pathway pmoa04371
Organism: Passer montanus (Eurasian tree sparrow) (Eukaryotes > Animals > Birds > Passeriformes)
Genes are placed on KEGG's reference pathway by orthology. The organism may not use every step.
Class: Environmental Information Processing > Signal transduction

Apelin is an endogenous peptide capable of binding the apelin receptor (APJ), which was originally described as an orphan G-protein-coupled receptor. Apelin and APJ are widely expressed in various tissues and organ systems. They are implicated in different key physiological processes such as angiogenesis, cardiovascular functions, cell proliferation and energy metabolism regulation. On the other hand, this ligand receptor couple is also involved in several pathologies including diabetes, obesity, cardiovascular disease and cancer.

Interactions and regulation (reference wiring, genes placed by orthology)
- APLN/APELA activates APLNR.
- APLNR binds GNAI2 group (GNAI2, GNAI3, GNB1, GNB3, GNB4, GNB5, GNG2, GNG3, GNG4, GNG5, GNG7, GNG10, GNG12, GNG13, GNGT2, 120509259 [GNAI], 120500550 [GNG11]), GNB1 group (GNB1, GNB3, GNB4, GNB5, GNG2, GNG3, GNG4, GNG5, GNG7, GNG10, GNG12, GNG13, GNGT2, 120511925 [GNAQ], 120500550 [GNG11]) and GNB3 group (GNB1, GNB3, GNB4, GNB5, GNG2, GNG3, GNG4, GNG5, GNG7, GNG10, GNG12, GNG13, GNGT2, 120500550 [GNG11]).
- GNAI2 group activates PRKCE.
- GNAI2 group inhibits ADCY1 group (ADCY1, ADCY2, ADCY3, ADCY5, ADCY6, ADCY7, ADCY8, ADCY9).
- ADCY1 group activates 3',5'-Cyclic AMP.
- 3',5'-Cyclic AMP activates PRKACB.
- GNB1 group activates PLCB2 group (PLCB2, PLCB1, PLCB4, 120505243 [PLCB]).
- PLCB2 group activates D-myo-Inositol 1,4,5-trisphosphate and Diacylglycerol.
- Diacylglycerol activates PRKCE.
- D-myo-Inositol 1,4,5-trisphosphate activates ITPR1/ITPR2/ITPR3 and RYR2/RYR3/120505122 [RYR1].
- RYR2/RYR3/120505122 [RYR1] activates Calcium cation.
- Calcium cation activates CALM2 group (CALM2, CALM1, CALML4, 120504464 [CALM]).
- CALM2 group activates NOS1/NOS2/NOS3.
- NOS1/NOS2/NOS3 activates Nitric oxide.

Genes
- ADCY1 (120503563): adenylate cyclase type 1 [K08041; EC 4.6.1.1]
- ADCY2 (120504898): adenylate cyclase type 2 [K08042; EC 4.6.1.1]
- ADCY3 (120504513): adenylate cyclase type 3 [K08043; EC 4.6.1.1]
- ADCY5 (120497513): adenylate cyclase type 5 [K08045; EC 4.6.1.1]
- ADCY6 (120499475): adenylate cyclase type 6 [K08046; EC 4.6.1.1]
- ADCY7 (120507978): adenylate cyclase type 7 [K08047; EC 4.6.1.1]
- ADCY8 (120505202): adenylate cyclase type 8 isoform X1 [K08048; EC 4.6.1.1]
- ADCY9 (120513041): adenylate cyclase type 9 isoform X1 [K08049; EC 4.6.1.1]
- PRKACB (120510816): cAMP-dependent protein kinase catalytic subunit beta isoform X1 [K04345; EC 2.7.11.11]
- APLN (120512659): apelin [K05225]
- APELA (120497944): apelin receptor early endogenous ligand [K25355]
- APLNR (120501013): apelin receptor [K04174]
- GNAI2 (120495618): guanine nucleotide-binding protein G(i) subunit alpha-2 [K04630]
- GNAI3 (120503423): guanine nucleotide-binding protein G(i) subunit alpha-3 [K04630]
- 120509259: guanine nucleotide-binding protein G(i) subunit alpha-1 [K04630]
- GNB1 (120511138): guanine nucleotide-binding protein G(I)/G(S)/G(T) subunit beta-1 [K04536]
- GNB3 (120506424): guanine nucleotide-binding protein G(I)/G(S)/G(T) subunit beta-3 [K07825]
- GNB4 (120504300): guanine nucleotide-binding protein subunit beta-4 [K04538]
- GNB5 (120509066): guanine nucleotide-binding protein subunit beta-5 isoform X1 [K04539]
- GNG2 (120500708): guanine nucleotide-binding protein G(I)/G(S)/G(O) subunit gamma-2 [K07826]
- GNG3 (120504498): guanine nucleotide-binding protein G(I)/G(S)/G(O) subunit gamma-3 [K04540]
- GNG4 (120501475): guanine nucleotide-binding protein G(I)/G(S)/G(O) subunit gamma-4 [K04541]
- GNG5 (120510854): guanine nucleotide-binding protein G(I)/G(S)/G(O) subunit gamma-5 [K04542]
- GNG7 (120513572): guanine nucleotide-binding protein G(I)/G(S)/G(O) subunit gamma-7 [K04543]
- GNG10 (120513646): guanine nucleotide-binding protein G(I)/G(S)/G(O) subunit gamma-10 [K04545]
- 120500550: guanine nucleotide-binding protein G(I)/G(S)/G(O) subunit gamma-11 [K04546]
- GNG12 (120503217): guanine nucleotide-binding protein G(I)/G(S)/G(O) subunit gamma-12 [K04347]
- GNG13 (120513271): guanine nucleotide-binding protein G(I)/G(S)/G(O) subunit gamma-13 [K04547]
- GNGT2 (120498176): guanine nucleotide-binding protein G(I)/G(S)/G(O) subunit gamma-T2 [K04549]
- 120511925: guanine nucleotide-binding protein G(q) subunit alpha [K04634]
- PLCB2 (120500956): 1-phosphatidylinositol 4,5-bisphosphate phosphodiesterase beta-2 isoform X1 [K05858; EC 3.1.4.11]
- 120505243: 1-phosphatidylinositol 4,5-bisphosphate phosphodiesterase beta-3-like [K05858; EC 3.1.4.11]
- PLCB1 (120505902): 1-phosphatidylinositol 4,5-bisphosphate phosphodiesterase beta-1 isoform X1 [K05858; EC 3.1.4.11]
- PLCB4 (120505967): 1-phosphatidylinositol 4,5-bisphosphate phosphodiesterase beta-4 isoform X1 [K05858; EC 3.1.4.11]
- ITPR1 (120513991): inositol 1,4,5-trisphosphate receptor type 1 isoform X1 [K04958]
- ITPR2 (120501588): inositol 1,4,5-trisphosphate receptor type 2 isoform X1 [K04959]
- ITPR3 (120495874): inositol 1,4,5-trisphosphate receptor type 3 [K04960]
- 120505122: LOW QUALITY PROTEIN: ryanodine receptor 1-like [K04961]
- RYR2 (120501123): ryanodine receptor 2 isoform X1 [K04962]
- RYR3 (120500315): ryanodine receptor 3 isoform X1 [K04963]
- CALM2 (120496995): calmodulin-2 [K02183]
- CALM1 (120503860): calmodulin-1 [K02183]
- 120504464: calmodulin, striated muscle [K02183]
- CALML4 (120509003): calmodulin-like protein 4 isoform X1 [K02183]
- NOS1 (120510300): nitric oxide synthase, brain [K13240; EC 1.14.13.39]
- NOS2 (120507736): nitric oxide synthase, inducible [K13241; EC 1.14.13.39]
- NOS3 (120510540): nitric oxide synthase, endothelial [K13242; EC 1.14.13.39]
- PRKCE (120496950): protein kinase [K18050; EC 2.7.11.13]
